188915.3 (emmamglass/ProbioticsAndWomensHealth), a genome-scale metabolic model of Mycobacterium engbaekii: subsystems with one or two reactions
The model file names no subsystems; reactions are grouped by the subsystem or pathway that their identifiers have in BiGG, VMH, KEGG or MetaCyc, so a group may be only a fragment of its pathway.
Gene identifiers with a prefix, such as acm:AciX9_3605, appear to be sequence matches in KEGG and can belong to other species.

molybdenum cofactor biosynthesis
1. ATP:molybdopterin adenylyltransferase, EC 2.7.7.75
   Molybdopterin + ATP <-> 5'-O-{[({[(5aR,8R,9aR)-2-amino-4-oxo-6-sulfanyl-7-sulfido-3,5,5a,8,9a,10-hexahydro-4H-pyrano[3,2-g]pteridin-8-yl]methoxy}phosphinato)oxy]phosphinato}adenosine + PPi  (cytosol)
   Genes: acm:AciX9_3605 or rpne:NCTC8284_03738
2. Adenylyl-Molybdopterin:Molybdate Molybdate Transferase (Amp-Forming), EC 2.10.1.1
   H+ + Molybdate + 5'-O-{[({[(5aR,8R,9aR)-2-amino-4-oxo-6-sulfanyl-7-sulfido-3,5,5a,8,9a,10-hexahydro-4H-pyrano[3,2-g]pteridin-8-yl]methoxy}phosphinato)oxy]phosphinato}adenosine <-> Mo-molybdopterin + H2O + AMP  (cytosol)
   Genes: ncy:NOCYR_4271 or mhib:MHIB_39460 or aai:AARI_04680 or iva:Isova_2221 or mhib:MHIB_04440

Butirosin and neomycin biosynthesis
1. FMNH2:NAD+ oxidoreductase, EC 1.5.1.-, 1.5.1.29, 1.5.1.39
   NAD + FMNH2 <-> NADH + FMN + H+  (cytosol)
   Genes: lamy:B1745_06615

D-Arginine and D-ornithine metabolism
1. D-Threo-2,4-Diaminopentanoate:Nadp+ Oxidoreductase(Deaminating), EC 1.4.1.12
   2,4-Diaminopentanoate + H2O + NADP <-> 2-Amino-4-oxopentanoate + NADPH + NH3 + H+  (cytosol)
   Genes: mmin:MMIN_35090 or mhib:MHIB_09490 or mhib:MHIB_30090 or mdu:MDUV_00200 or gru:GCWB2_21055 or mhib:MHIB_05700 or mhib:MHIB_03670 or mhib:MHIB_29040
2. D-threo-2,4-diaminopentanoate:NAD+ oxidoreductase (deaminating), EC 1.4.1.12
   H2O + NAD + 2,4-Diaminopentanoate <-> NADH + NH3 + H+ + 2-Amino-4-oxopentanoate  (cytosol)
   Genes: mmin:MMIN_35090 or mhib:MHIB_09490 or mhib:MHIB_30090 or mdu:MDUV_00200 or gru:GCWB2_21055 or mhib:MHIB_05700 or mhib:MHIB_03670 or mhib:MHIB_29040

rebeccamycin biosynthesis
1. 4'-demethylrebeccamycin D-glucose-lyase, EC 4.3.3.5
   1,11-dichloro-12-(beta-D-glucopyranosyl)-12,13-dihydro-5H-indolo[2,3-a]pyrrolo[3,4-c]carbazole-5,7(6H)-dione + H2O <-> Dichloroarcyriaflavin A + beta-D-Glucose  (cytosol)
   Genes: ag:BAC10673

Lipoic acid metabolism
1. octanoyl-[acp]:protein N6-octanoyltransferase, EC 2.3.1.181
   Apoprotein + Octanoyl-ACP <-> Protein N6-(octanoyl)lysine + H+ + ACP  (cytosol)
   Genes: mhib:MHIB_11310 or pah:Poras_1205

unsaturated, even numbered fatty acid beta-oxidation
1. Atech2, EC 4.2.1.119, 4.2.1.17, 4.2.1.55
   3-Hydroxybutanoyl-CoA <-> H2O + Crotonyl-CoA  (cytosol)
   Genes: mhib:MHIB_30210 or mhib:MHIB_18600 or mter:4434518_03383 or mhib:MHIB_03450 or mjd:JDM601_3704 or mhib:MHIB_02180 or mhib:MHIB_02280 or mhib:MHIB_05780 or mmae:MMARE11_45860 or mhib:MHIB_30470 or amyb:BKN51_03570 or mhib:MHIB_08750 or mhib:MHIB_06530 or mcht:MCHIJ_42380 or mhib:MHIB_01970 or mhib:MHIB_03090 or dex:HWD60_13890 or mjd:JDM601_2243 or mhas:MHAS_00736 or mhib:MHIB_05770 or sphr:BSY17_3474 or mhib:MHIB_29110 or mhib:MHIB_22010 or mhib:MHIB_20030 or mhib:MHIB_37190 or mhib:MHIB_04280 or mjd:JDM601_3394 or mhib:MHIB_02380 or mhib:MHIB_01990

beta-alanine biosynthesis II
1. Propionate--Coa Ligase, EC 6.2.1.1, 6.2.1.17
   ATP + CoA + Propionate -> PPi + AMP + H+ + Propionyl-CoA  (cytosol)
   Genes: msv:Mesil_1587 or mhib:MHIB_32080 or abq:ABAZ39_24685

pyruvate fermentation to acetate and lactate I
1. Pyruvate Dehydrogenase, EC 1.2.1.-, 1.2.1.M10, 1.2.4.1
   NAD + CoA + Pyruvate <-> NADH + CO2 + Acetyl-CoA  (cytosol)
   Genes: vmo:VMUT_1161 or pleo:OHA_2_00076 or swi:Swit_0839 or mhib:MHIB_10880 or mhib:MHIB_08720 or mhib:MHIB_08740 or mhib:MHIB_08730 or tbh:Tbon_07710 or lic:LIC_11803 or keu:S101446_03130 or mhib:MHIB_39700 or cthm:CFE_2278

Aminoacyl-tRNA biosynthesis
1. Glu-Trna(Gln):L-Glutamine Amido-Ligase(Adp-Forming), EC 6.3.5.7
   Glu-tRNA(Gln) + H2O + ATP + L-Glutamine <-> Gln-tRNA(Gln) + ADP + Phosphate + L-Glutamate + H+  (cytosol)
   Genes: mhib:MHIB_21670 or mhib:MHIB_21660 or mhib:MHIB_21610
2. Asp-tRNA(Asn):L-glutamine amido-ligase (ADP-forming), EC 6.3.5.6
   Asn-tRNA(Asn) + ADP + Phosphate + L-Glutamate + 2 H+ <-> Asp-tRNA(Asn) + H2O + ATP + L-Glutamine  (cytosol)
   Genes: mhib:MHIB_21670 or mhib:MHIB_21660 or mhib:MHIB_21610

superpathway of cytosolic glycolysis (plants), pyruvate dehydrogenase and TCA cycle
1. 2-Oxoglutarate dehydrogenase complex, EC 1.2.1.M9, 1.2.4.2, 1.8.1.4
   NAD + CoA + 2-Oxoglutarate <-> NADH + CO2 + Succinyl-CoA  (cytosol)
   Genes: bsd:BLASA_3982 or lic:LIC_11803 or mhib:MHIB_11330 or mhib:MHIB_39700 or cthm:CFE_2278

acetyl-CoA fermentation to butanoate II
1. (S)-3-Hydroxybutanoyl-CoA:NADP+ oxidoreductase, EC 1.1.1.157, 1.1.1.36
   3-Hydroxybutanoyl-CoA + NADP <-> NADPH + H+ + Acetoacetyl-CoA  (cytosol)
   Genes: mhib:MHIB_39760

methanol oxidation to carbon dioxide
1. S-(Hydroxymethyl)Mycothiol:Nad+ Oxidoreductase, EC 1.1.1.306
   (1S,2R,3R,4S,5S,6R)-2,3,4,5,6-pentahydroxycyclohexyl 2-{[N-acetyl-S-(hydroxymethyl)-L-cysteinyl]amino}-2-deoxy-alpha-D-glucopyranoside + NAD <-> S-Formylmycothiol + NADH + H+  (cytosol)
   Genes: mhib:MHIB_10740 or bfa:Bfae_21860

nylon-6 oligomer degradation
1. N-(6-Aminohexanoyl)-6-aminohexanoate amidohydrolase, EC 3.5.1.46
   N-(6-Aminohexanoyl)-6-aminohexanoate + H2O <-> 2 Epsilcapramine  (cytosol)
   Genes: ag:BAA05087

4-hydroxyphenylacetate degradation
1. 4-Hydroxy-2-Oxo-Heptandioate Succinate Semialdehyde-Lyase (Pyruvate-Forming), EC 4.1.2.-, 4.1.2.52
   4-Hydroxy-2-ketopimelate <-> Pyruvate + 4-Oxobutanoate  (cytosol)
   Genes: mhib:MHIB_33880

citrate lyase activation
1. Atp:3'-Dephospho-Coa 5-Triphosphoribosyltransferase, EC 2.4.2.52, 2.7.8.25
   ATP + Dephospho-CoA <-> 2'-(5''-triphosphoribosyl)-3'-dephospho-CoA + Adenine  (cytosol)
   Genes: auh:AWM75_07060

N-Glycan biosynthesis
1. GDPmannose:dolichyl-phosphate O-beta-D-mannosyltransferase, EC 2.4.1.83
   GDP-mannose + Dolichyl phosphate + H+ <-> Dolichyl phosphate D-mannose + GDP  (cytosol)
   Genes: mhib:MHIB_15590 or oai:OLEAN_C32750 or mba:Mbar_A1132 or wma:WM2015_1421 or hadh:FRZ61_20810 or rjg:CCGE525_33060

phenazine-1-carboxylate biosynthesis
1. (2S)-2-Amino-4-Deoxychorismate:L-Glutamate Aminotransferase, EC 2.6.1.86
   L-Glutamine + Chorismate <-> 2-amino-2-deoxyisochorismic acid + L-Glutamate  (cytosol)
   Genes: mste:MSTE_00260

superpathway of seleno-compound metabolism
1. O3-Acetyl-L-serine acetate-lyase (adding hydrogen sulfide), EC 2.5.1.47
   O-Acetyl-L-serine + Selenide <-> Selenocysteine + Acetate  (cytosol)
   Genes: mhib:MHIB_31880 or mhib:MHIB_32260

Ether lipid metabolism
1. R07385, EC 3.1.4.4
   Plasmenylethanolamine + H2O <-> Aminoethanol + 2-Acyl-1-(1-alkenyl)-sn-glycero-3-phosphate + H+  (cytosol)
   Genes: eba:ebA6946

patulin biosynthesis
1. Acyl-Coa:Malonyl-Coa C-Acyltransferase (Decarboxylating, Oxoacyl-Reducing, Thioester-Hydrolysing And Cyclizing), EC 2.3.1.165
   NADPH + Acetyl-CoA + 3 H+ + 3 Malonyl-CoA -> 6-Methylsalicylate + H2O + NADP + 4 CoA + 3 CO2  (cytosol)
   Genes: ag:ABY66019 or mcab:HXZ27_20980

Biosynthesis of siderophore group nonribosomal peptides
1. (2S,3S)-2,3-dihydro-2,3-dihydroxybenzoate:NAD+ oxidoreductase, EC 1.3.1.28
   2,3-Dihydroxy-2,3-dihydrobenzoate + NAD -> NADH + H+ + 2,3-Dihydroxybenzoate  (cytosol)
   Genes: scb:SCAB_12031
2. Isochorismate Pyruvate-Lyase (Salicylate-Forming), EC 4.2.99.21
   Isochorismate -> Pyruvate + SALC  (cytosol)
   Genes: mmin:MMIN_31200

sulfide oxidation III (persulfide dioxygenase)
1. S-sulfanylglutathione:oxygen oxidoreductase, EC 1.13.11.18
   S-Sulfanylglutathione + H2O + O2 -> GSH + H+ + Sulfite  (cytosol)
   Genes: acid:CBP33_02545

cyanate degradation
1. Carbonic acid hydro-lyase, EC 4.2.1.1
   H+ + H2CO3 <-> H2O + CO2  (cytosol)
   Genes: mhib:MHIB_07630 or mhib:MHIB_00580 or mhib:MHIB_31420

Bisphenol degradation
1. 4-Hydroxyacetophenone Monooxygenase, EC 1.14.13.84
   4'-Hydroxyacetophenone + NADPH + O2 -> 4-Hydroxyphenylacetate + H2O + NADP  (cytosol)
   Genes: mhib:MHIB_23920 or mhib:MHIB_26590

S-methyl-5'-thioadenosine degradation III
1. S-Methyl-5'-Thioadenosine Amidohydrolase, EC 3.5.4.31
   5-Methylthioadenosine + H2O + H+ <-> 5'-Deoxy-5'-methylthioinosine + NH3  (cytosol)
   Genes: sgs:AVL59_36815 or mer:MMINT_05840

enterobacterial common antigen biosynthesis
1. Udp-N-Acetyl-D-Glucosamine:Undecaprenyl-Phosphate N-Acetyl-D-Glucosamine Phosphotransferase, EC 2.7.8.33
   UDP-N-acetylglucosamine + Undecaprenylphosphate <-> Undecaprenyl diphospho N-acetyl-glucosamine + UMP  (cytosol)
   Genes: mhib:MHIB_07950

Penicillin and cephalosporin biosynthesis
1. N-(5-Amino-5-Carboxypentanoyl)-L-Cysteinyl-D-Valine Synthase, EC 6.3.2.26
   H2O + 3 ATP + L-Cysteine + L-Valine + L-2-Aminoadipate -> ACV + 3 PPi + 3 AMP + 6 H+  (cytosol)
   Genes: psuu:Psuf_059700
2. rxn03544, EC 1.14.11.26
   DAOC + O2 + 2-Oxoglutarate -> Deacetylcephalosporin C + CO2 + Succinate  (cytosol)
   Genes: sct:SCAT_5681

base-degraded thiamine salvage
1. 4-amino-5-aminomethyl-2-methylpyrimidine aminohydrolase, EC 3.5.99.2
   NH3 + Toxopyrimidine -> (4-amino-2-methylpyrimidin-5-yl)methanaminium + H2O + H+  (cytosol)
   Genes: mhib:MHIB_21620

Tropane, piperidine and pyridine alkaloid biosynthesis
1. (E)-cinnamoyl-CoA:(R)-phenyllactate CoA-transferase, EC 2.8.3.17
   (E)-Cinnamoyl-CoA + PLCT <-> (R)-Phenyllactyl-CoA + H+ + (E)-Cinnamate  (cytosol)
   Genes: cld:CLSPO_c34120 or cbl:CLK_2708

Phosphonate and phosphinate metabolism
1. N-acetyldemethylphosphinothricin:L-alanine:L-alanine ligase(AMP-forming)
   N-Adpt + H2O + 3 ATP + 2 L-Alanine <-> N-Acetyldemethylphosphinothricin tripeptide + 3 PPi + 3 AMP + 6 H+  (cytosol)
   Genes: ag:CAJ14037

Puromycin biosynthesis
1. R05677
   N-Acetylpuromycin + H2O <-> Puromycin + Acetate  (cytosol)
   Genes: ag:CAA63158
2. rxn03942, EC 2.3.-.-
   N6,N6,O-Trimethylpuromycin-5'-phosphate + Acetyl-CoA -> N-Acetyl-N6,N6,O-tridemethylpuromycin-5'-phosphate + CoA + H+  (cytosol)
   Genes: ag:AAA64928

bile acid 7alpha-dehydroxylation
1. 7alpha,12alpha-dihydroxy-3-oxochol-4-enoate hydro-lyase, EC 4.2.1.106
   7alpha,12alpha-Dihydroxy-3-oxochol-4-enoate -> 12alpha-Hydroxy-3-oxochola-4,6-dienoate + H2O  (cytosol)
   Genes: ag:AAC45413

Biosynthesis of vancomycin group antibiotics
1. rxn04476
   dTDP-3-amino-2,3,6-trideoxy-D-threo-hexopyranos-4-ulose + S-Adenosyl-L-methionine -> dTDP-3-amino-2,3,6-trideoxy-C-methyl-D-erythro-hexopyranos-4-ulose + S-Adenosyl-homocysteine + H+  (cytosol)
   Genes: ahm:TL08_05820

gallate degradation II
1. Gallate:oxygen 3,4-oxidoreductase (decyclizing), EC 1.13.11.3
   Gallate + O2 -> 2-Pyrone-4,6-dicarboxylate + H2O + H+  (cytosol)
   Genes: mhib:MHIB_21400 or mhib:MHIB_21390

Clavulanic acid biosynthesis
1. clavulanate:NADP+ oxidoreductase
   Clavulanate-9-aldehyde + NADPH + H+ <-> Clavulanate + NADP  (cytosol)
   Genes: sclf:BB341_07840

capsaicin biosynthesis
1. RXN-8926
   3 H2O + H+ + Isobutyryl-CoA + 2 Malonyl-acyl-carrierprotein- <-> (E)-8-methyl-6-nonenoate + 4 O2 + CoA + 2 ACP  (cytosol)
2. rxn41088_c
   9 NADPH + 8 H+ + Isobutyryl-CoA + 2 Malonyl-acyl-carrierprotein- <-> 5 H2O + 9 NADP + CoA + 2 ACP + (E)-8-methyl-6-nonenoate  (cytosol)

anaerobic aromatic compound degradation (Thauera aromatica)
1. phenylacetyl-CoA dehydrogenase, EC 1.17.5.1
   H2O + Phenylacetyl-CoA + 2 Ubiquinone-8 -> Phenylglyoxylyl-CoA + 2 Ubiquinol-8  (cytosol)

L-leucine degradation I
1. 4-Methyl-2-Oxopentanoate:Nad+ Oxidoreductase (Coa-Mehtylpropanoylating), EC 1.2.1.25
   NAD + CoA + 4MOP <-> Isovaleryl-CoA + NADH + CO2  (cytosol)

iron reduction and absorption
1. RXN-9458.ce
   2 Fe2+ [extracellular] <-> 2 Fe2+ [cytosol]

L-lysine biosynthesis I
1. Dihydrodipicolinic Acid Synthase, EC 4.2.1.52
   Pyruvate + L-Aspartate4-semialdehyde -> 2 H2O + H+ + Dihydrodipicolinate  (cytosol)

L-proline biosynthesis II (from arginine)
1. L-Citrulline N5-carbamoyldihydrolase, EC 3.5.1.20
   H2O + 2 H+ + Citrulline <-> CO2 + NH3 + Ornithine  (cytosol)

nitrate reduction II (assimilatory)
1. Ferredoxin-Nitrite Reductase, EC 1.7.7.1
   2 H2O + NH3 + 6 Oxidized-ferredoxins <-> 7 H+ + Nitrite + 6 Reduced-ferredoxins  (cytosol)

nitrite-dependent anaerobic methane oxidation
1. R09996
   2 NO <-> O2 + N2  (cytosol)